Reactions with no subsystem in Planktothrix tepida PCC 9214
Subsystem of EMBL GEMs Planktothrix tepida PCC 9214, a genome-scale metabolic model of Planktothrix tepida PCC 9214. It holds 11 reactions and 10 genes.

reaction | equation | compartment | EC | gene rule | PMID
ALAD_syn: L-alanine dehydrogenase | H+ + NADH + Ammonium + Pyruvate -> L-Alanine + H2O + NAD+ | cytosol | 1.4.1.1 | WP_072719383.1 | -
Growth: Biomass reaction | 0.000215957 10-Formyltetrahydrofolate + 0.497466 L-Alanine + 0.000215957 S-Adenosyl-L-methionine + 0.286451 L-Arginine + 0.233442 L-Asparagine + 0.233442 L-Aspartate + 52.4155 ATP + 0.00504062 Calcium + 0.00504062 Chloride + 0.000557809 CoA + 9.68419e-05 Co2+ + 0.129292 CTP + 0.000686609 Cu2+ + 0.0886878 L-Cysteine + 0.0253397 DATP + 0.0261638 DCTP + 0.0261638 DGTP + 0.0253397 DTTP + 0.000215957 FAD + 0.00650293 Fe2+ + 0.00756142 Fe3+ + 0.254849 L-Glutamine + 0.254849 L-Glutamate + 0.59329 Glycine + 0.208303 GTP + 47.0666 H2O + 0.0917461 L-Histidine + 0.281354 L-Isoleucine + 0.189029 Potassium + 0.436303 L-Leucine + 0.332324 L-Lysine + 0.148832 L-Methionine + 0.00840103 Magnesium + 0.000215957 5,10-Methylenetetrahydrofolate + 0.000669178 Mn2+ + 9.68419e-05 Menaquinol 8 + 0.00177318 NAD+ + 0.000432883 NADP+ + 0.179414 L-Phenylalanine + 0.214074 L-Proline + 0.000215957 Pyridoxal 5'-phosphate + 0.000215957 Riboflavin + 0.208977 L-Serine + 0.004201 Sulfate + 0.000215957 5,6,7,8-Tetrahydrofolate + 0.000215957 Thiamine diphosphate + 0.245675 L-Threonine + 0.0550478 L-Tryptophan + 0.133541 L-Tyrosine + 0.0968419 Undecaprenyl-diphospho-N-acetylmuramoyl-(N-acetylglucosamine)-L-ala-D-glu-meso-2,6-diaminopimeloyl-D-ala-D-ala + 0.139553 UTP + 0.409798 L-Valine + 0.000330231 Zinc -> 52.2462 ADP + 52.2462 H+ + 52.242 Phosphate + 0.749462 Diphosphate | cytosol | - | - | -
CPPPGOAN2_1: Oxygen Independent coproporphyrinogen-III oxidase | 2 S-Adenosyl-L-methionine + Coproporphyrinogen III + 2 NADPH + 2 Ferredoxin (oxidized form 4:2) -> 2 CO2 + 2 5'-Deoxyadenosine + 2 H+ + 2 L-Methionine + 2 NADP+ + Protoporphyrinogen IX + 2 Ferredoxin (reduced form 4:2) | cytosol | - | WP_072719274.1 | -
CYSTAi: Cysteine transaminase irreversible | L-Glutamate + Mercaptopyruvate -> 2-Oxoglutarate + L-Cysteine | cytosol | 2.6.1.3 | - | -
CYSLY3: Cysteine lyase (nadph) | L-Cysteine + H+ + NADPH -> L-Alanine + Hydrogen sulfide + NADP+ | cytosol | - | WP_072718827.1 | -
FLDO: NAD(P)H-flavin oxidoreductase | Reduced FMN + NADP+ -> FMN + H+ + NADPH | cytosol | 1.5.1.39 | WP_083580042.1 | -
FTR: Ferredoxin thioredoxin reductase | 2 H+ + Oxidized thioredoxin + 2 Reduced ferredoxin -> Reduced thioredoxin + 2 Oxidized ferredoxin | cytosol | 1.8.7.2 | WP_072722690.1 | -
GRXR: Glutaredoxin reductase | Glutaredoxin (oxidized) + 2 Reduced glutathione -> Glutaredoxin (reduced) + Oxidized glutathione | cytosol | 1.8.4.2 | WP_072719760.1 or WP_072720089.1 | -
KARA1i: Acetohydroxy acid isomeroreductase | (S)-2-Acetolactate + H+ + NADPH -> (R)-2,3-Dihydroxy-3-methylbutanoate + NADP+ | cytosol | 1.1.1.86 | WP_072720479.1 | -
MMSAD1_1: Methylmalonate semialdehyde dehydrogenase | CoA + NAD+ + 2R 2 Methyl 3 oxopropanoate -> CO2 + NADH + Propanoyl-CoA | cytosol | - | WP_072720793.1 | -
NCTPPRT: Nicotinate phosphoribosyltransferase | Nicotinate D-ribonucleotide + Diphosphate <-> H+ + Nicotinate + 5-Phospho-alpha-D-ribose 1-diphosphate | cytosol | - | WP_072719926.1 | -

Genes: WP_072719383.1, WP_072719274.1, WP_072718827.1, WP_083580042.1, WP_072722690.1, WP_072719760.1, WP_072720089.1, WP_072720479.1, WP_072720793.1, WP_072719926.1